MapMan bin: Coenzyme metabolism > NAD/NADP biosynthesis > nicotinamide/nicotinate mononucleotide adenylyltransferase
Species: Carpinus fangiana
Database: MapMan bin assignment (PLAZA 5.0)
Identifier: 7.9.3
Parent bin: Coenzyme metabolism > NAD/NADP biosynthesis

Genes assigned to this bin (2):
- Cfa020188
- Cfa025186
